Protein biosynthesis > organelle machinery > mitochondrial ribosome > large ribosomal subunit proteome > component mtRPL29
Durio zibethinus, MapMan bin assignment (PLAZA 5.0)

Identifier: 17.7.1.1.26
Parent bin: Protein biosynthesis > organelle machinery > mitochondrial ribosome > large ribosomal subunit proteome

Genes assigned to this bin (1):
- Duzib068G0850
